Organism: Glycine max
Source: MapMan bin assignment (MapMan store resource 533)

Genes assigned to this bin (2):
- LOC100793638 (fatty acid desaturase 4, chloroplastic)
- LOC100795628 (fatty acid desaturase 4, chloroplastic)

MapMan bin: Lipid metabolism > fatty acid metabolism > fatty acid desaturation > first desaturation > trans-delta-3-hexadecenoic acid phosphatidylglycerol desaturase (FAD4)
Identifier: 5.1.7.2.3
Parent bin: Lipid metabolism > fatty acid metabolism > fatty acid desaturation > first desaturation
